One subsystem of AGORA2 Lactobacillus amylolyticus DSM 11664, a genome-scale metabolic model of Lactobacillus amylolyticus DSM 11664, version 2.01: 8 reactions and 8 genes.
Reactions are grouped by the subsystem they have in other AGORA2 strains.

1. 4-hydroxy-tetrahydrodipicolinate synthase
   L-Aspartate 4-semialdehyde + Pyruvate <=> 4-hydroxy-tetrahydrodipicolinate + H2O + H+  (cytoplasm)
   Genes: 585524.3.105.peg

2. 4-hydroxy-tetrahydrodipicolinate reductase
   4-hydroxy-tetrahydrodipicolinate + H+ + NADH <=> H2O + NAD+ + 2,3,4,5-Tetrahydrodipicolinate  (cytoplasm)
   Genes: 585524.3.106.peg

3. L,L-diaminopimelate aminotransferase (irreversible)
   L-glutamate + H2O + H+ + 2,3,4,5-Tetrahydrodipicolinate => LL-2,6-Diaminoheptanedioate + 2-Oxoglutarate  (cytoplasm)
   Genes: 585524.3.103.peg

4. diaminopimelate epimerase, EC 5.1.1.7
   LL-2,6-Diaminoheptanedioate <=> meso-2,6-Diaminoheptanedioate  (cytoplasm)
   Genes: 585524.3.peg.99

5. Acetyl-L,L-diaminopimelate aminotransferase, EC 2.6.1.-
   2-Oxoglutarate + N6-Acetyl-LL-2,6-diaminoheptanedioate <=> N Acetyl L 2 amino 6 oxopimelate + L-glutamate  (cytoplasm)
   Genes: 585524.3.104.peg

6. N-acetyl-L,L-diaminopimelate deacetylase irreversible
   H2O + N6-Acetyl-LL-2,6-diaminoheptanedioate => LL-2,6-Diaminoheptanedioate + Acetate  (cytoplasm)
   Genes: 585524.3.99_17.peg

7. dihydrodipicolinate synthase, EC 4.3.3.7
   L-Aspartate 4-semialdehyde + Pyruvate => 2,3-Dihydrodipicolinate + 2 H2O + H+  (cytoplasm)
   Genes: 585524.3.peg.105

8. dihydrodipicolinate reductase (NADPH), EC 1.3.1.26
   2,3-Dihydrodipicolinate + H+ + NADPH => NADP+ + 2,3,4,5-Tetrahydrodipicolinate  (cytoplasm)
   Genes: 585524.3.peg.106

Subsystem: Lysine metabolism